Lipoic acid metabolism - Petrotoga mobilis
KEGG pathway pmo00785
Organism: Petrotoga mobilis (Prokaryotes > Bacteria > Thermotogota > Petrotoga)
Derived from the reference map by orthology, which does not show that the pathway is active here.
Class: Metabolism > Metabolism of cofactors and vitamins

## Glycine cleavage system (module M00621, complete in this genome)
(1) Glycine + Lipoylprotein <=> [Protein]-S8-aminomethyldihydrolipoyllysine + CO2 (R03425, EC 1.4.4.2). Catalysed by glycine cleavage system P protein (glycine dehydrogenase) subunit 1: Pmob_1913; glycine cleavage system P protein (glycine dehydrogenase) subunit 2: Pmob_1914.
(2) [Protein]-S8-aminomethyldihydrolipoyllysine + Tetrahydrofolate <=> Dihydrolipoylprotein + 5,10-Methylenetetrahydrofolate + Ammonia (R04125, EC 2.1.2.10). Catalysed by glycine cleavage system T protein (aminomethyltransferase): Pmob_1912.
(3) Dihydrolipoylprotein <=> Lipoylprotein. Dihydrolipoylprotein + NAD+ <=> Lipoylprotein + NADH + H+ (R03815, EC 1.8.1.4). Catalysed by dihydrolipoyl dehydrogenase: Pmob_0839.
(4) From the substrate of step 2: Glycine + Tetrahydrofolate => Ammonia + 5,10-Methylenetetrahydrofolate. Glycine + Tetrahydrofolate + NAD+ <=> 5,10-Methylenetetrahydrofolate + Ammonia + CO2 + NADH + H+ (R01221, EC 1.4.1.27). Catalysed by glycine cleavage system P protein (glycine dehydrogenase) subunit 1: Pmob_1913; glycine cleavage system P protein (glycine dehydrogenase) subunit 2: Pmob_1914; dihydrolipoyl dehydrogenase: Pmob_0839; glycine cleavage system T protein (aminomethyltransferase): Pmob_1912; glycine cleavage system H protein: Pmob_0244.

## Further reactions
* Octanoyl-[acp] => [Glycine cleavage system H]-N6-octanoyl-L-lysine. Octanoyl-[acp] + Glycine cleavage system H <=> [Glycine cleavage system H]-N6-octanoyl-L-lysine + Acyl-carrier protein (R12428, EC 2.3.1.181). Catalysed by lipoyl(octanoyl) transferase: Pmob_0328.
* Enzyme N6-(dihydrolipoyl)lysine <=> Enzyme N6-(lipoyl)lysine. Enzyme N6-(dihydrolipoyl)lysine + NAD+ <=> Enzyme N6-(lipoyl)lysine + NADH + H+ (R07618, EC 1.8.1.4). Catalysed by dihydrolipoyl dehydrogenase: Pmob_0839.
* [Glycine cleavage system H]-N6-octanoyl-L-lysine <=> Dihydrolipoylprotein (R12691). Catalysed by lipoyl synthase: Pmob_1948; lipoyl synthase: Pmob_0912.

## Modules complete in this genome
* Glycine cleavage system (M00621)
* Pyruvate oxidation, pyruvate => acetyl-CoA (M00307)
